Proline degradation in Aquisphaera giovannonii OJF2

Genome GCF_008087625.1 (Planctomycetota); 2 of 2 orthologous groups present.

- AdhE, Succinate-semialdehyde dehydrogenase (COG1012; EC 1.2.1.16): OJF2_RS01625 (WP_148590644.1, 511 aa), OJF2_RS11670 (WP_148593872.1, 500 aa), OJF2_RS17905 (WP_246196604.1, 484 aa), OJF2_RS20955 (WP_148595508.1, 511 aa), OJF2_RS22785 (WP_148595828.1, 1032 aa), OJF2_RS25395 (WP_148596283.1, 475 aa), OJF2_RS27650 (WP_148596688.1, 491 aa)
  (1) succinate semialdehyde + NADP(+) + H2O = succinate + NADPH + 2 H(+). (2) succinate semialdehyde + NAD(+) + H2O = succinate + NADH + 2 H(+)
- PutA, Proline dehydrogenase (COG0506; EC 1.5.5.2): OJF2_RS22785 (WP_148595828.1, 1032 aa)
  L-proline + a quinone = (S)-1-pyrroline-5-carboxylate + a quinol + H(+)
